L-homocysteine biosynthesis in Halomonas urmiana

Class: Amino-acid biosynthesis. Proteins placed by automatic annotation (unreviewed entries).

Sub-pathway: L-homocysteine from S-adenosyl-L-homocysteine
Step 1 of 1: adenosylhomocysteinase (EC 3.13.2.1). Genes: ahcY (FEI13_08370, A0A5R8MHJ2)
  S-adenosyl-L-homocysteine + H2O = L-homocysteine + adenosine [RHEA:21708]
